# Styrene degradation - Mycolicibacterium insubricum
KEGG pathway mij00643
Organism: Mycolicibacterium insubricum (Prokaryotes > Bacteria > Actinomycetota > Mycolicibacterium)
Derived from the reference map by orthology, which does not show that the pathway is active here.
Class: Metabolism > Xenobiotics biodegradation and metabolism

## Reactions
  Homogentisate => 4-Maleylacetoacetate. Homogentisate + Oxygen <=> 4-Maleylacetoacetate (R02519, EC 1.13.11.5). Catalysed by homogentisate 1,2-dioxygenase: hmgA (MINS_18450).
  Acrylamide => Acrylic acid. Acrylic acid + Ammonia <=> Acrylamide + H2O (R05551, EC 3.5.1.4). Catalysed by amidase: amiC (MINS_20940), amiA2 (MINS_32990), amiB2 (MINS_37040).
  Phenylacetaldehyde => Phenylacetic acid. Phenylacetaldehyde + NAD+ + H2O <=> Phenylacetic acid + NADH + H+ (R02536, EC 1.2.1.39). Catalysed by phenylacetaldehyde dehydrogenase: MINS_08720, MINS_26690.
  2-Phenylacetamide => Phenylacetic acid. 2-Phenylacetamide + H2O <=> Phenylacetic acid + Ammonia (R02540, EC 3.5.1.4). Catalysed by amidase: amiC, amiA2, amiB2.
